Organism: Raphanus raphanistrum
Source: PlantRegMap
Method: promoter scan with the factor's binding motif, no further support

Genes with the motif in their promoter (573):
RrC14457_p1 RrC15609_p1 RrC5870_p1 RrC243_p5 RrC1155_p5 RrC2003_p2 RrC731_p2 RrC10298_p1 RrC45014_p1 RrC3490_p2 RrC1170_p4 RrC468_p4 RrC205_p10 RrC5124_p1 RrC8926_p1 RrC199_p2 RrC7167_p3 RrC12153_p1 RrC15518_p1 RrC774_p1 RrC4467_p2 RrC1402_p5 RrC7308_p1 RrC15291_p1 RrC2557_p2
RrC13758_p1 RrC1836_p3 RrC875_p7 RrC6015_p2 RrC12109_p1 RrC2110_p2 RrC2784_p5 RrC880_p4 RrC3581_p1 RrC3984_p1 RrC746_p2 RrC24406_p2 RrC1127_p2 RrC310_p9 RrC2018_p1 RrC373_p5 RrC4678_p2 RrC2583_p2 RrC13028_p2 RrC5777_p4 RrC2484_p1 RrC6138_p3 RrC20545_p1 RrC19026_p2 RrC2479_p4
RrC8915_p2 RrC5922_p1 RrC251_p1 RrC1913_p4 RrC1961_p3 RrC18525_p1 RrC7162_p1 RrC4817_p2 RrC2674_p3 RrC6802_p1 RrC314_p2 RrC3098_p2 RrC8877_p3 RrC1246_p5 RrC29395_p1 RrC91_p1 RrC3223_p3 RrC18302_p1 RrC8406_p2 RrC20_p7 RrC222_p7 RrC11849_p1 RrC557_p1 RrC22851_p1 RrC9845_p1
RrC3398_p1 RrC2188_p5 RrC767_p2 RrC143_p1 RrC1750_p1 RrC18218_p1 RrC6468_p4 RrC2805_p3 RrC2894_p3 RrC9304_p1 RrC455_p2 RrC80_p8 RrC7404_p1 RrC3326_p1 RrC20397_p1 RrC4085_p3 RrC1682_p5 RrC5695_p1 RrC6798_p2 RrC6604_p2 RrC6108_p2 RrC3515_p3 RrC85_p6 RrC10306_p1 RrC17935_p2
RrC3108_p1 RrC7023_p1 RrC1635_p3 RrC8051_p3 RrC3316_p3 RrC751_p7 RrC10080_p1 RrC4551_p1 RrC2108_p5 RrC994_p3 RrC10733_p1 RrC968_p1 RrC25025_p1 RrC7096_p3 RrC875_p4 RrC9158_p1 RrC1211_p2 RrC21978_p1 RrC2254_p6 RrC6520_p1 RrC19203_p2 RrC576_p5 RrC3316_p2 RrC6798_p1 RrC6114_p4
RrC15483_p1 RrC11733_p1 RrC16563_p1 RrC7499_p1 RrC4050_p3 RrC1683_p3 RrC32038_p1 RrC452_p6 RrC3397_p2 RrC4044_p1 RrC789_p5 RrC229_p3 RrC2793_p5 RrC1379_p1 RrC5308_p2 RrC23785_p2 RrC80_p12 RrC5595_p1 RrC4195_p2 RrC6630_p3 RrC13028_p1 RrC3050_p2 RrC5002_p2 RrC10312_p1 RrC458_p3
RrC3034_p3 RrC695_p5 RrC178_p5 RrC8922_p1 RrC13608_p1 RrC2001_p5 RrC2668_p3 RrC844_p2 RrC20174_p1 RrC3424_p1 RrC962_p2 RrC808_p1 RrC13258_p1 RrC718_p3 RrC169_p12 RrC14387_p1 RrC7956_p2 RrC3169_p3 RrC12_p3 RrC1636_p3 RrC11096_p1 RrC377_p5 RrC2281_p4 RrC5379_p3 RrC24215_p1
RrC4509_p2 RrC4948_p1 RrC2046_p4 RrC11148_p3 RrC2726_p3 RrC18260_p1 RrC22456_p1 RrC6436_p2 RrC937_p2 RrC249_p7 RrC641_p5 RrC156_p7 RrC1867_p3 RrC1782_p4 RrC1665_p2 RrC932_p1 RrC427_p2 RrC5850_p1 RrC1886_p7 RrC33171_p1 RrC10689_p1 RrC6011_p3 RrC15866_p1 RrC46_p6 RrC56_p5
RrC7129_p1 RrC25171_p1 RrC32827_p1 RrC2047_p3 RrC3171_p3 RrC5920_p3 RrC2805_p2 RrC418_p1 RrC6870_p1 RrC10092_p2 RrC5290_p2 RrC20846_p1 RrC3395_p2 RrC11216_p1 RrC10732_p1 RrC23954_p1 RrC10996_p2 RrC177_p10 RrC1358_p4 RrC6869_p1 RrC43_p10 RrC4156_p2 RrC4811_p2 RrC1603_p2 RrC1210_p5
RrC1960_p1 RrC3925_p1 RrC658_p6 RrC11217_p1 RrC3312_p2 RrC310_p10 RrC6261_p2 RrC340_p7 RrC2227_p3 RrC3504_p1 RrC10407_p1 RrC163_p5 RrC3539_p1 RrC34096_p1 RrC4918_p2 RrC1279_p1 RrC29416_p1 RrC129_p11 RrC13934_p1 RrC19246_p2 RrC431_p4 RrC23550_p1 RrC535_p5 RrC205_p9 RrC2969_p1
RrC19944_p1 RrC11781_p1 RrC1010_p2 RrC17170_p1 RrC9828_p1 RrC1105_p2 RrC17534_p1 RrC2471_p4 RrC4242_p1 RrC432_p3 RrC1377_p4 RrC260_p1 RrC3351_p4 RrC3064_p2 RrC2187_p1 RrC6546_p3 RrC2972_p5 RrC2_p6 RrC3378_p4 RrC127_p5 RrC2947_p1 RrC3325_p1 RrC4_p16 RrC14281_p1 RrC7958_p1
RrC8493_p1 RrC2254_p2 RrC13658_p1 RrC856_p3 RrC2041_p3 RrC17055_p1 RrC449_p4 RrC15824_p1 RrC13886_p2 RrC771_p1 RrC9081_p2 RrC367_p2 RrC12941_p2 RrC533_p8 RrC1754_p6 RrC1211_p6 RrC1234_p4 RrC5522_p2 RrC481_p1 RrC937_p9 RrC6361_p1 RrC43800_p1 RrC2670_p2 RrC452_p3 RrC18153_p1
RrC492_p10 RrC18835_p1 RrC10584_p2 RrC12402_p1 RrC213_p3 RrC8109_p1 RrC13500_p1 RrC5115_p2 RrC4096_p4 RrC7329_p1 RrC656_p3 RrC416_p1 RrC597_p4 RrC1581_p4 RrC15828_p1 RrC174_p3 RrC11238_p1 RrC418_p2 RrC198_p4 RrC5889_p2 RrC4279_p2 RrC10394_p1 RrC3739_p1 RrC5521_p2 RrC22017_p1
RrC3791_p1 RrC31093_p1 RrC355_p4 RrC20589_p1 RrC10100_p1 RrC4085_p2 RrC23069_p1 RrC980_p5 RrC3476_p3 RrC6436_p1 RrC6408_p3 RrC9809_p1 RrC1515_p3 RrC5550_p1 RrC7081_p2 RrC4046_p2 RrC14761_p2 RrC812_p3 RrC5752_p3 RrC29259_p1 RrC272_p4 RrC7044_p2 RrC10975_p1 RrC1919_p5 RrC512_p2
RrC4410_p1 RrC3431_p2 RrC1205_p4 RrC16404_p1 RrC2058_p3 RrC514_p5 RrC3712_p2 RrC2111_p2 RrC3448_p1 RrC3667_p1 RrC7009_p2 RrC1331_p4 RrC783_p3 RrC466_p5 RrC4879_p3 RrC7404_p2 RrC1531_p6 RrC7460_p4 RrC676_p5 RrC3034_p2 RrC15565_p1 RrC2665_p1 RrC20749_p1 RrC3740_p2 RrC18370_p1
RrC2566_p3 RrC4771_p1 RrC14146_p2 RrC24137_p1 RrC1473_p6 RrC963_p3 RrC13414_p1 RrC5539_p2 RrC863_p3 RrC789_p8 RrC5324_p2 RrC1168_p1 RrC1949_p1 RrC357_p6 RrC257_p10 RrC5699_p2 RrC937_p10 RrC11152_p1 RrC4035_p3 RrC586_p2 RrC12995_p1 RrC233_p5 RrC20157_p1 RrC16110_p1 RrC7794_p1
RrC1464_p4 RrC3619_p3 RrC303_p2 RrC5964_p2 RrC37502_p1 RrC5052_p2 RrC1775_p3 RrC9172_p1 RrC492_p2 RrC16655_p1 RrC21391_p2 RrC1962_p1 RrC981_p1 RrC6042_p2 RrC2319_p1 RrC1555_p3 RrC4162_p1 RrC34921_p1 RrC4360_p4 RrC8488_p1 RrC4409_p2 RrC19711_p1 RrC12720_p1 RrC18210_p1 RrC1798_p4
RrC730_p3 RrC1334_p2 RrC10402_p1 RrC3143_p1 RrC357_p7 RrC6574_p1 RrC153_p9 RrC540_p2 RrC4244_p2 RrC13623_p1 RrC7677_p3 RrC3430_p3 RrC4393_p3 RrC217_p9 RrC1513_p4 RrC169_p13 RrC11454_p2 RrC2108_p4 RrC933_p2 RrC527_p6 RrC11593_p4 RrC31628_p1 RrC5857_p2 RrC6360_p1 RrC1343_p3
RrC5692_p2 RrC2368_p5 RrC1372_p3 RrC18516_p2 RrC6341_p2 RrC28007_p1 RrC5296_p2 RrC159_p8 RrC1269_p3 RrC268_p4 RrC4113_p2 RrC896_p2 RrC16446_p1 RrC7780_p4 RrC1961_p2 RrC2914_p5 RrC1968_p4 RrC4151_p3 RrC69_p6 RrC2668_p2 RrC318_p1 RrC5263_p2 RrC6679_p1 RrC4087_p1 RrC26948_p1
RrC15200_p2 RrC3968_p2 RrC17347_p2 RrC25548_p1 RrC9529_p1 RrC561_p4 RrC8814_p2 RrC39065_p1 RrC9125_p1 RrC1946_p4 RrC1990_p2 RrC9627_p1 RrC23479_p1 RrC7452_p1 RrC19757_p1 RrC3753_p3 RrC905_p2 RrC5972_p1 RrC5629_p1 RrC8227_p1 RrC1169_p2 RrC358_p6 RrC7058_p1 RrC3136_p4 RrC7252_p1
RrC8120_p2 RrC1887_p2 RrC2756_p2 RrC233_p4 RrC5036_p1 RrC25597_p1 RrC533_p7 RrC344_p2 RrC72_p1 RrC20548_p1 RrC1473_p2 RrC12981_p1 RrC1075_p5 RrC4995_p2 RrC7974_p1 RrC282_p5 RrC407_p6 RrC19176_p1 RrC567_p6 RrC3889_p1 RrC2013_p2 RrC2071_p2 RrC504_p2 RrC10521_p3 RrC16565_p2
RrC365_p12 RrC95_p1 RrC674_p9 RrC5707_p1 RrC5735_p1 RrC1125_p1 RrC20342_p1 RrC241_p5 RrC2240_p5 RrC93_p8 RrC1496_p1 RrC2555_p1 RrC37125_p1 RrC7187_p3 RrC56321_p1 RrC4886_p2 RrC12402_p2 RrC1058_p3 RrC980_p4 RrC8233_p1 RrC7536_p2 RrC4725_p1 RrC14263_p1 RrC6029_p2 RrC84_p7
RrC917_p3 RrC5751_p2 RrC1332_p4 RrC2490_p3 RrC7060_p2 RrC13242_p2 RrC13338_p2 RrC9158_p2 RrC6298_p2 RrC72_p10 RrC3465_p3 RrC7443_p2 RrC7592_p3 RrC11960_p2 RrC922_p4 RrC11812_p1 RrC13613_p1 RrC8573_p1 RrC413_p8 RrC5370_p1 RrC8928_p3 RrC335_p9 RrC5637_p3

Regulon: RrC5581_p1 targets
